AGORA2 Papillibacter cinnamivorans DSM 12816: Fatty acid oxidation
Organism: Papillibacter cinnamivorans DSM 12816
8 reactions and 10 genes.
Reactions are grouped by the subsystem they have in other AGORA2 strains.

- Acetyl-CoA + Butanoyl-CoA <=> 3-Oxohexanoyl-CoA + CoA in the cytoplasm. acetyl-CoA C-acyltransferase (butanoyl-CoA) (r) (EC 2.3.1.16), encoded by B9A13_RS10895 or B9A13_RS04960 or B9A13_RS03650 or B9A13_RS11875 or B9A13_RS09695 or B9A13_RS09695 or B9A13_RS11875 or B9A13_RS07000 or B9A13_RS10955 or B9A13_RS04960 or B9A13_RS10895 or B9A13_RS03650. MetaNetX MNXR343.
- Acetyl-CoA + Hexanoyl-CoA (n-C6:0CoA) <=> 3-Oxooctanoyl-CoA + CoA in the cytoplasm. acetyl-CoA C-acyltransferase (hexanoyl-CoA) (r) (EC 2.3.1.16), encoded by B9A13_RS03650 or B9A13_RS10895 or B9A13_RS04960 or B9A13_RS09695 or B9A13_RS11875. MetaNetX MNXR344.
- Acetyl-CoA + Octanoyl-CoA (n-C8:0CoA) <=> 3-Oxodecanoyl-CoA + CoA in the cytoplasm. acetyl-CoA C-acyltransferase (octanoyl-CoA) (r) (EC 2.3.1.16), encoded by B9A13_RS09695 or B9A13_RS11875 or B9A13_RS10895 or B9A13_RS04960 or B9A13_RS03650. MetaNetX MNXR345.
- Acetyl-CoA + Decanoyl-CoA (n-C10:0CoA) <=> 3-Oxododecanoyl-CoA + CoA in the cytoplasm. acetyl-CoA C-acyltransferase (decanoyl-CoA) (r) (EC 2.3.1.16), encoded by B9A13_RS11875 or B9A13_RS09695 or B9A13_RS03650 or B9A13_RS10895 or B9A13_RS04960. MetaNetX MNXR346.
- Acetyl-CoA + Dodecanoyl-CoA (n-C12:0CoA) <=> 3-Oxotetradecanoyl-CoA + CoA in the cytoplasm. acetyl-CoA C-acyltransferase (dodecanoyl-CoA) (r) (EC 2.3.1.16), encoded by B9A13_RS03650 or B9A13_RS10895 or B9A13_RS04960 or B9A13_RS09695 or B9A13_RS11875. MetaNetX MNXR347.
- Acetyl-CoA + Tetradecanoyl-CoA (n-C14:0CoA) <=> 3-oxopalmitoyl-CoA(4-) + CoA in the cytoplasm. acetyl-CoA C-acyltransferase (tetradecanoyl-CoA) (r) (EC 2.3.1.16), encoded by B9A13_RS09695 or B9A13_RS11875 or B9A13_RS10895 or B9A13_RS03650 or B9A13_RS04960. MetaNetX MNXR348.
- acyl carrier protein + Acetyl-CoA <=> Acetyl-ACP + CoA in the cytoplasm. Acetyl Coenzyme A Acp Transacylase (EC 2.3.1.38), encoded by B9A13_RS06920 and B9A13_RS06890. MetaNetX MNXR35617.
- acyl carrier protein + Malonyl-CoA <=> CoA + Malonyl-[acyl-carrier protein] in the cytoplasm. Malonyl Coenzyme A-Acp Transacylase (EC 2.3.1.85), encoded by B9A13_RS06905. MetaNetX MNXR35619.

Genes: B9A13_RS10895, B9A13_RS04960, B9A13_RS03650, B9A13_RS11875, B9A13_RS09695, B9A13_RS07000, B9A13_RS10955, B9A13_RS06920, B9A13_RS06890, B9A13_RS06905